EMBL GEMs Lactobacillus ceti DSM 22408: Pentose phosphate pathway
Organism: Lactobacillus ceti DSM 22408
6 reactions and 6 genes.
The model file names no subsystems; reactions are grouped by the subsystem or pathway that their identifiers have in BiGG, VMH, KEGG or MetaCyc, so a group may be only a fragment of its pathway.

reaction | equation | compartment | EC | gene rule | PMID
G6PDH2r: Glucose 6-phosphate dehydrogenase | D-Glucose 6-phosphate + Nicotinamide adenine dinucleotide phosphate <-> 6-phospho-D-glucono-1,5-lactone + H+ + Nicotinamide adenine dinucleotide phosphate - reduced | cytosol | 1.1.1.49 | WP_027107438.1 | -
PGL: 6-phosphogluconolactonase | 6-phospho-D-glucono-1,5-lactone + H2O -> 6-Phospho-D-gluconate + H+ | cytosol | 3.1.1.31 | WP_027107469.1 | -
GND: Phosphogluconate dehydrogenase | 6-Phospho-D-gluconate + Nicotinamide adenine dinucleotide phosphate -> CO2 + Nicotinamide adenine dinucleotide phosphate - reduced + D-Ribulose 5-phosphate | cytosol | 1.1.1.44 | WP_027107314.1 | -
RPE: Ribulose 5-phosphate 3-epimerase | D-Ribulose 5-phosphate <-> D-Xylulose 5-phosphate | cytosol | 5.1.3.1 | WP_027106995.1 | -
RPI: Ribose-5-phosphate isomerase | Alpha-D-Ribose 5-phosphate <-> D-Ribulose 5-phosphate | cytosol | 5.3.1.6 | WP_027106862.1 | -
G6PI: Glucose 6 phosphate isomerase | D-Glucose 6-phosphate <-> Beta D glucose 6 phosphate | cytosol | 5.3.1.9 | WP_027106736.1 | -

Genes: WP_027107438.1, WP_027106736.1, WP_027107314.1, WP_027107469.1, WP_027106995.1, WP_027106862.1